Organism: Ruegeria atlantica. Proteins placed by automatic annotation (unreviewed entries).

Sub-pathway: cob(II)yrinate a,c-diamide from precorrin-2 (aerobic route)
Step 9 of 10: hydrogenobyrinic acid a,c-diamide synthase (glutamine-hydrolyzing) (EC 6.3.5.9). Genes: cobB_2 (RUM4293_03139, A0A0P1E688)
  hydrogenobyrinate + 2 L-glutamine + 2 ATP + 2 H2O = hydrogenobyrinate a,c-diamide + 2 L-glutamate + 2 ADP + 2 phosphate + 2 H(+) [RHEA:12544]

Sub-pathway: adenosylcobalamin from cob(II)yrinate a,c-diamide
Step 2 of 7: corrinoid adenosyltransferase (EC 2.5.1.17). Genes: cobO (RUM4293_01542, A0A0P1E5G2), RUM4293_02103 (A0A0P1ENA0)
  2 cob(II)yrinate a,c diamide + reduced [electron-transfer flavoprotein] + 2 ATP = 2 adenosylcob(III)yrinate a,c-diamide + 2 triphosphate + oxidized [electron-transfer flavoprotein] + 3 H(+) [RHEA:11528]
  2 cob(II)alamin + reduced [electron-transfer flavoprotein] + 2 ATP = 2 adenosylcob(III)alamin + 2 triphosphate + oxidized [electron-transfer flavoprotein] + 3 H(+) [RHEA:28671]
Step 5 of 7: adenosylcobinamide-phosphate guanylyltransferase (EC 2.7.7.62); adenosylcobinamide kinase (EC 2.7.1.156). Genes: cobP (RUM4293_02375, A0A0P1E5E8)
  adenosylcob(III)inamide phosphate + GTP + H(+) = adenosylcob(III)inamide-GDP + diphosphate [RHEA:22712]
  adenosylcob(III)inamide + ATP = adenosylcob(III)inamide phosphate + ADP + H(+) [RHEA:15769]
  adenosylcob(III)inamide + GTP = adenosylcob(III)inamide phosphate + GDP + H(+) [RHEA:15765]
Step 7 of 7: adenosylcobinamide-GDP ribazoletransferase (EC 2.7.8.26). Genes: cobS_1 (RUM4293_02756, A0A0N7LP03)
  alpha-ribazole + adenosylcob(III)inamide-GDP = adenosylcob(III)alamin + GMP + H(+) [RHEA:16049]
  alpha-ribazole 5'-phosphate + adenosylcob(III)inamide-GDP = adenosylcob(III)alamin 5'-phosphate + GMP + H(+) [RHEA:23560]

Not placed at a step:
Other members. Genes: cobJ (RUM4293_03134, A0A0N7LP50), cobD (RUM4293_02158, A0A0P1E5T8), cobL (RUM4293_03136, A0A0P1E634), cobM (RUM4293_03138, A0A0P1E660), cobH (RUM4293_03132, A0A0P1E6V2), cobI (RUM4293_03133, A0A0P1E7X2), cobQ (RUM4293_03116, A0A0P1E899), cobK (RUM4293_03135, A0A0P1EU03)

Pathway: adenosylcobalamin biosynthesis (cofactor biosynthesis) in Ruegeria atlantica.
